# External stimuli response > temperature > cold response > cold sensor (COLD1)

Organism: Zea mays
Source: MapMan bin assignment (PLAZA 5.0)

Genes assigned to this bin (2):
- Zm00001eb027530
- LOC100272676 (uncharacterized LOC100272676)

Identifier: 26.4.3.1
Parent bin: External stimuli response > temperature > cold response
